Alanine and Aspartate Metabolism in Bordetella trematum H044680328
Subsystem of EMBL GEMs Bordetella trematum H044680328, a genome-scale metabolic model of Bordetella trematum H044680328. It holds 9 reactions and 14 genes.
The model file names no subsystems; reactions are grouped by the subsystem or pathway that their identifiers have in BiGG, VMH, KEGG or MetaCyc, so a group may be only a fragment of its pathway.

reaction | equation | compartment | EC | gene rule | PMID
ALAR: Alanine racemase | L-Alanine <=> D-Alanine | cytosol | 5.1.1.1 | alr | -
DAAD: D-Amino acid dehydrogenase | D-Alanine + Flavin adenine dinucleotide oxidized + H2O => Flavin adenine dinucleotide reduced + Ammonium + Pyruvate | cytosol | 1.4.99.1 | DY259_RS09260 or DY259_RS13550 | -
ALATA_L: L-alanine transaminase | 2-Oxoglutarate + L-Alanine <=> L-Glutamate + Pyruvate | cytosol | 2.6.1.2 | DY259_RS16015 or DY259_RS19600 or alaC | -
ASPTA: Aspartate transaminase | 2-Oxoglutarate + L-Aspartate <=> L-Glutamate + Oxaloacetate | cytosol | 2.6.1.1 | DY259_RS16015 or DY259_RS20060 or DY259_RS15220 or DY259_RS20700 or WP_063492516.1 | -
ASADi: Aspartate semialdehyde dehydrogenase  irreversible | 4-Phospho-L-aspartate + H+ + Nicotinamide adenine dinucleotide phosphate - reduced => L-Aspartate 4-semialdehyde + Nicotinamide adenine dinucleotide phosphate + Phosphate | cytosol | 1.2.1.11 | asd | -
ASNNpp: L-asparaginase | L-Asparagine + H2O => L-Aspartate + Ammonium | periplasm | 3.5.1.38 | DY259_RS20660 | -
ASNN: L-asparaginase | L-Asparagine + H2O => L-Aspartate + Ammonium | cytosol | 3.5.1.38 | DY259_RS13860 or DY259_RS20660 | -
ASNS1: Asparagine synthase (glutamine-hydrolysing) | L-Aspartate + ATP + L-Glutamine + H2O => AMP + L-Asparagine + L-Glutamate + H+ + Diphosphate | cytosol | 6.3.5.4 | asnB | -
ASNS2: Asparagine synthetase | L-Aspartate + ATP + Ammonium => AMP + L-Asparagine + H+ + Diphosphate | cytosol | 6.3.1.1 | DY259_RS20660 | -

Genes: alr, DY259_RS16015, DY259_RS19600, alaC, asd, DY259_RS13860, DY259_RS20660, asnB, DY259_RS20060, DY259_RS15220, DY259_RS20700, WP_063492516.1, DY259_RS09260, DY259_RS13550